A KEGG organism pathway
Organism: Cronobacter turicensis (Prokaryotes > Bacteria > Enterobacteria > Cronobacter)
Genes are placed on KEGG's reference pathway by orthology. The organism may not use every step.

Interactions and regulation (reference wiring, genes placed by orthology):
ptsI activates ptsH by phosphorylation.
ptsH activates the complex of crr + ptsG, nagE, the complex of malX/ptsG/CTU_31160 [malX] + crr, scrA/ybbF, arbF/Ctu_1p00420 [bglF], the complex of ascF + crr, the complex of treB + crr, crr, the complex of CTU_05810 [celB] group (CTU_05810 [celB], CTU_14240 [celB], CTU_18560 [celB], CTU_19720 [celB], CTU_33920 [celB], CTU_35860 [celB]) + celA/licB + chbA, mtlA, hrsA, the complex of manZ + manY + manX, the complex of gatB + gatC + gatA and ptsG by phosphorylation.
The complex of crr + ptsG is linked to D-Glucose 6-phosphate (relation type not given).
The complex of manZ + manY + manX is linked to D-Mannose 6-phosphate (relation type not given).
ptsG is linked to D-Glucose 6-phosphate (relation type not given).
nagE is linked to N-Acetyl-D-glucosamine 6-phosphate (relation type not given).
The complex of malX/ptsG/CTU_31160 [malX] + crr is linked to Maltose 6'-phosphate/D-Glucose 6-phosphate (relation type not given).
arbF/Ctu_1p00420 [bglF] is linked to Arbutin 6-phosphate/Salicin 6-phosphate (relation type not given).
scrA/ybbF is linked to Sucrose 6-phosphate (relation type not given).
The complex of ascF + crr is linked to Arbutin 6-phosphate/Salicin 6-phosphate/6-Phospho-beta-D-glucosyl-(1,4)-D-glucose (relation type not given).
crr is linked to N-Acetylmuramic acid 6-phosphate (relation type not given).
The complex of treB + crr is linked to alpha,alpha'-Trehalose 6-phosphate (relation type not given).
The complex of gatB + gatC + gatA is linked to Galactitol 1-phosphate (relation type not given).
hrsA is linked to 2-O-(6-Phospho-alpha-mannosyl)-D-glycerate (relation type not given).
mtlA is linked to D-Mannitol 1-phosphate (relation type not given).
The complex of CTU_05810 [celB] group + celA/licB + chbA is linked to N,N'-Diacetylchitobiose 6'-phosphate/6-Phospho-beta-D-glucosyl-(1,4)-D-glucose (relation type not given).
ptsI activates fruB/ptsH by phosphorylation.
fruB/ptsH activates fruA by phosphorylation.
D-Glucose is linked to the complex of crr + ptsG (relation type not given).
D-Mannose is linked to the complex of manZ + manY + manX (relation type not given).
fruK is linked to beta-D-Fructose 1,6-bisphosphate (relation type not given).
N-Acetyl-D-glucosamine is linked to nagE (relation type not given).
Maltose/D-Glucose is linked to the complex of malX/ptsG/CTU_31160 [malX] + crr (relation type not given).
D-Glucose/D-Glucoside is linked to ptsG (relation type not given).
ptsP activates ptsO by phosphorylation.
ptsO activates ptsN by phosphorylation.
Sucrose is linked to scrA/ybbF (relation type not given).
Arbutin/Salicin is linked to arbF/Ctu_1p00420 [bglF] (relation type not given).
Arbutin/Salicin/Cellobiose is linked to the complex of ascF + crr (relation type not given).
Nitrogen is linked to ptsN (relation type not given).
alpha,alpha-Trehalose is linked to the complex of treB + crr (relation type not given).
N-Acetylmuramate is linked to crr (relation type not given).
Galactitol is linked to the complex of gatB + gatC + gatA (relation type not given).
Mannitol is linked to mtlA (relation type not given).
2-O-(alpha-D-Mannosyl)-D-glycerate is linked to hrsA (relation type not given).
Cellobiose/Chitobiose is linked to the complex of CTU_05810 [celB] group + celA/licB + chbA (relation type not given).

Genes:
ptsI (CTU_30140): Phosphoenolpyruvate-protein phosphotransferase [K08483; EC 2.7.3.9]
ptsH (CTU_30130): Phosphocarrier protein HPr [K02784]
ptsG (CTU_11130): PTS system glucose-specific EIICBA component [K20118; EC 2.7.1.199]
crr (CTU_30150): Glucose-specific phosphotransferase enzyme IIA component [K02777; EC 2.7.1.-]
ptsG (CTU_16800): PTS system glucose-specific EIICB component [K02779; EC 2.7.1.199]
nagE (CTU_12940): PTS system N-acetylglucosamine-specific EIICBA component [K02804; EC 2.7.1.193]
malX (CTU_20150): PTS system maltose-and glucose-specific EIICB component [K02791; EC 2.7.1.199, 2.7.1.208]
CTU_31160: hypothetical protein [K02791; EC 2.7.1.199, 2.7.1.208]
ptsG (CTU_33350): PTS system glucose-specific EIICBA component [K02791; EC 2.7.1.199, 2.7.1.208]
scrA (CTU_04470): PTS system sucrose-specific EIIBC component [K02810; EC 2.7.1.211]
ybbF (CTU_31500): Putative PTS system EIIBC component ybbF [K02810; EC 2.7.1.211]
Ctu_1p00420: hypothetical protein [K02757; EC 2.7.1.-]
arbF (Ctu_1p00650): PTS system beta-glucoside-specific EIIBCA component [K02757; EC 2.7.1.-]
ascF (CTU_05580): PTS system arbutin-, cellobiose-, and salicin-specific EIIBC component [K02753; EC 2.7.1.-]
aglA (CTU_00560): PTS system alpha-glucoside-specific EIICB component [K02750; EC 2.7.1.208, 2.7.1.-]
treB (CTU_36090): PTS system trehalose-specific EIIBC component [K02819; EC 2.7.1.201]
mtlA (CTU_01290): PTS system mannitol-specific EIICBA component [K02800; EC 2.7.1.197]
hrsA (CTU_13370): Heat-responsive suppressor hrsA [K11200; EC 2.7.1.195]
chbA (CTU_02980): N,N'-diacetylchitobiose-specific phosphotransferase enzyme IIA component [K02759; EC 2.7.1.196, 2.7.1.205]
chbA (CTU_35870): N,N'-diacetylchitobiose-specific phosphotransferase enzyme IIA component [K02759; EC 2.7.1.196, 2.7.1.205]
celA (CTU_02990): Cellobiose-specific phosphotransferase enzyme IIB component [K02760; EC 2.7.1.196, 2.7.1.205]
licB (CTU_33900): Lichenan-specific phosphotransferase enzyme IIB component [K02760; EC 2.7.1.196, 2.7.1.205]
celA (CTU_35850): Cellobiose-specific phosphotransferase enzyme IIB component [K02760; EC 2.7.1.196, 2.7.1.205]
CTU_05810: hypothetical protein [K02761]
CTU_14240: hypothetical protein [K02761]
CTU_18560: hypothetical protein [K02761]
CTU_19720: hypothetical protein [K02761]
CTU_33920: hypothetical protein [K02761]
CTU_35860: hypothetical protein [K02761]
manX (CTU_25000): PTS system mannose-specific EIIAB component [K02794; EC 2.7.1.191]
manY (CTU_25010): Mannose permease IIC component [K02795]
manZ (CTU_25020): Mannose permease IID component [K02796]
gatA (CTU_04380): Galactitol-specific phosphotransferase enzyme IIA component [K02773; EC 2.7.1.200]
gatB (CTU_04370): Galactitol-specific phosphotransferase enzyme IIB component [K02774; EC 2.7.1.200]
gatC (CTU_04360): Galactitol permease IIC component [K02775]
fruB (CTU_28330): Multiphosphoryl transfer protein [K11183; EC 2.7.1.202]
fruA (CTU_28310): PTS system fructose-specific EIIBC component [K02770; EC 2.7.1.202]
fruK (CTU_28320): 1-phosphofructokinase [K00882; EC 2.7.1.56]
ptsP (CTU_33780): Phosphoenolpyruvate-protein phosphotransferase ptsP [K08484; EC 2.7.3.9]
ptsO (CTU_03720): Phosphocarrier protein NPr [K08485]
ptsN (CTU_03740): Nitrogen regulatory protein [K02806; EC 2.7.1.-]

This pathway is Phosphotransferase system (PTS) - Cronobacter turicensis.
KEGG pathway ctu02060
Class: Environmental Information Processing > Membrane transport
